Biosynthesis of various antibiotics - Berryella intestinalis
KEGG pathway cbac00998
Organism: Berryella intestinalis (Prokaryotes > Bacteria > Actinomycetota > Berryella)
Projected from a reference pathway through KEGG orthologs, so not all of it need apply to this organism.
Only part of this genome's gene assignments is listed here.
Class: Metabolism > Biosynthesis of other secondary metabolites

## Reactions
* Anthraniloyl-CoA => 2-Methylquinolin-4-ol. Anthraniloyl-CoA + 2 Malonyl-CoA <=> 2-Methylquinolin-4-ol + 3 CO2 + 3 CoA (R12049, EC 2.3.1.-). Catalysed by acyl carrier protein: JI75_05300.
